One subsystem of EMBL GEMs Vibrio xiamenensis CGMCC 1 10228, a genome-scale metabolic model of Vibrio xiamenensis CGMCC 1 10228: 5 reactions and 10 genes.
The model file names no subsystems; reactions are grouped by the subsystem or pathway that their identifiers have in BiGG, VMH, KEGG or MetaCyc, so a group may be only a fragment of its pathway.

- L-Glutamine + H2O -> L-Glutamate + Ammonium in the periplasm. Glutaminase (EC 6.3.5.5), encoded by WP_093277041.1.
- ATP + L-Glutamate + Ammonium -> ADP + L-Glutamine + H+ + Phosphate in the cytosol. Glutamine synthetase (EC 6.3.1.2), encoded by WP_093269428.1 or WP_093277729.1.
- L-Glutamine + H2O -> L-Glutamate + Ammonium in the cytosol. Glutaminase (EC 6.3.5.5), encoded by WP_093272308.1 or WP_093279309.1.
- L-Glutamate + H2O + Nicotinamide adenine dinucleotide -> 2-Oxoglutarate + H+ + Nicotinamide adenine dinucleotide - reduced + Ammonium in the cytosol. Glutamate dehydrogenase  NAD (EC 1.4.1.4), encoded by WP_093270796.1.
- 2-Oxoglutarate + L-Glutamine + H+ + Nicotinamide adenine dinucleotide phosphate - reduced -> 2 L-Glutamate + Nicotinamide adenine dinucleotide phosphate in the cytosol. Glutamate synthase (NADPH) (EC 1.4.1.13), encoded by (WP_093273710.1 and WP_093273713.1) or (WP_093273717.1 and WP_093273719.1).

Subsystem: Glutamate metabolism